acetaldehyde biosynthesis II

Organism: Capsicum annuum
Source: CannuumCyc enzyme list, placed on PMN pathways by enzyme name (computationally predicted pathway/genome database)

Identifier: PWY-6330
Synonyms: PDH-bypass; ligt-dark transition acetaldehyde biosynthesis
Pathway class: Acetaldehyde Biosynthesis; Phytoalexin Biosynthesis
Expected taxonomic range: Viridiplantae
Expected taxonomic range: Viridiplantae
References: PMID 19698964, 16666209, 16665586, 19538397

Summary (from the reference record of this pathway):
Acetaldehyde is one of the products that are released by plants into the atmosphere. This compound is reactive and of immense interest to atmospheric chemists, who are not able to account for large amounts of biogenic acetaldehyde [PMID 19538397]. Two models that explain the biosynthesis of acetaldehyde have been proposed. According to the model depicted here, which is related to light-dark transition, acetaldehyde is produced as a correction for imbalance in the cytosolic and mitochondrial pyruvate concentrations. This pathway premises on the hypothesis that the acetaldehyde is synthesized in the leaf itself by the action of tissue localized pyruvate decarboxylase, which is usually present in the leaf veins and petioles [PMID 19698964]. This pathway is similar to the (pyruvate dehydrogenase) PDH-bypass pathway for acetaldehyde that has been studied in the context of pollen development.

Reactions in order:
1. H+ + pyruvate => acetaldehyde + CO2 (EC 4.1.1.1; RXN-6161)
   enzyme: pyruvate decarboxylase, encoded by CA10g11150, CA02g04510

Genes (2): CA10g11150, CA02g04510
